Purine metabolism - Ylistrum balloti (Ballot's saucer scallop)
KEGG pathway yba00230
Organism: Ylistrum balloti (Ballot's saucer scallop) (Eukaryotes > Animals > other Protostomes > Mollusks)
The steps and any description are KEGG's general ones. This genome's genes are matched to them by orthology.
Only part of this genome's gene assignments is listed here.
Class: Metabolism > Nucleotide metabolism

[De novo purine biosynthesis, PRPP + glutamine => IMP (module M00048, complete in this genome)]
Step 1: 5-Phospho-alpha-D-ribose 1-diphosphate + L-Glutamine => 5-Phosphoribosylamine. 5-Phosphoribosylamine + Diphosphate + L-Glutamate <=> L-Glutamine + 5-Phospho-alpha-D-ribose 1-diphosphate + H2O (R01072, EC 2.4.2.14). Catalysed by amidophosphoribosyltransferase: 132544761.
Step 2: 5-Phosphoribosylamine => 5'-Phosphoribosylglycinamide. ATP + 5-Phosphoribosylamine + Glycine <=> ADP + Orthophosphate + 5'-Phosphoribosylglycinamide (R04144, EC 6.3.4.13). Catalysed by phosphoribosylamine---glycine ligase: 132558379; phosphoribosylamine--glycine ligase / phosphoribosylglycinamide formyltransferase / phosphoribosylformylglycinamidine cyclo-ligase: 132543052.
Step 3: 5'-Phosphoribosylglycinamide => 5'-Phosphoribosyl-N-formylglycinamide. 10-Formyltetrahydrofolate + 5'-Phosphoribosylglycinamide <=> Tetrahydrofolate + 5'-Phosphoribosyl-N-formylglycinamide (R04325, EC 2.1.2.2). Catalysed by phosphoribosylamine--glycine ligase / phosphoribosylglycinamide formyltransferase / phosphoribosylformylglycinamidine cyclo-ligase: 132543052.
Step 4: 5'-Phosphoribosyl-N-formylglycinamide => 2-(Formamido)-N1-(5'-phosphoribosyl)acetamidine. ATP + 5'-Phosphoribosyl-N-formylglycinamide + L-Glutamine + H2O <=> ADP + Orthophosphate + 2-(Formamido)-N1-(5'-phosphoribosyl)acetamidine + L-Glutamate (R04463, EC 6.3.5.3). Catalysed by phosphoribosylformylglycinamidine synthase: 132545487.
Step 5: 2-(Formamido)-N1-(5'-phosphoribosyl)acetamidine => Aminoimidazole ribotide. ATP + 2-(Formamido)-N1-(5'-phosphoribosyl)acetamidine <=> ADP + Orthophosphate + Aminoimidazole ribotide (R04208, EC 6.3.3.1). Catalysed by phosphoribosylamine--glycine ligase / phosphoribosylglycinamide formyltransferase / phosphoribosylformylglycinamidine cyclo-ligase: 132543052.
Step 6: Aminoimidazole ribotide => 5-Carboxyamino-1-(5-phospho-D-ribosyl)imidazole. Reaction R07404.
Step 7: 5-Carboxyamino-1-(5-phospho-D-ribosyl)imidazole <=> 1-(5-Phospho-D-ribosyl)-5-amino-4-imidazolecarboxylate. Reaction R07405.
Alternative to steps 6-7: Aminoimidazole ribotide <=> 1-(5-Phospho-D-ribosyl)-5-amino-4-imidazolecarboxylate. 1-(5-Phospho-D-ribosyl)-5-amino-4-imidazolecarboxylate <=> Aminoimidazole ribotide + CO2 (R04209, EC 4.1.1.21). Catalysed by phosphoribosylaminoimidazole carboxylase / phosphoribosylaminoimidazole-succinocarboxamide synthase: 132544795.
Step 8: 1-(5-Phospho-D-ribosyl)-5-amino-4-imidazolecarboxylate <=> 1-(5'-Phosphoribosyl)-5-amino-4-(N-succinocarboxamide)-imidazole. ATP + 1-(5-Phospho-D-ribosyl)-5-amino-4-imidazolecarboxylate + L-Aspartate <=> ADP + Orthophosphate + 1-(5'-Phosphoribosyl)-5-amino-4-(N-succinocarboxamide)-imidazole (R04591, EC 6.3.2.6). Catalysed by phosphoribosylaminoimidazole carboxylase / phosphoribosylaminoimidazole-succinocarboxamide synthase: 132544795.
Step 9: 1-(5'-Phosphoribosyl)-5-amino-4-(N-succinocarboxamide)-imidazole <=> 1-(5'-Phosphoribosyl)-5-amino-4-imidazolecarboxamide. Reaction R04559.
Step 10: 1-(5'-Phosphoribosyl)-5-amino-4-imidazolecarboxamide => 1-(5'-Phosphoribosyl)-5-formamido-4-imidazolecarboxamide. 10-Formyltetrahydrofolate + 1-(5'-Phosphoribosyl)-5-amino-4-imidazolecarboxamide <=> Tetrahydrofolate + 1-(5'-Phosphoribosyl)-5-formamido-4-imidazolecarboxamide (R04560, EC 2.1.2.3). Catalysed by phosphoribosylaminoimidazolecarboxamide formyltransferase / IMP cyclohydrolase: 132555606, 132564139.
Step 11: 1-(5'-Phosphoribosyl)-5-formamido-4-imidazolecarboxamide <=> IMP. IMP + H2O <=> 1-(5'-Phosphoribosyl)-5-formamido-4-imidazolecarboxamide (R01127, EC 3.5.4.10). Catalysed by phosphoribosylaminoimidazolecarboxamide formyltransferase / IMP cyclohydrolase: 132555606, 132564139.

[Adenine ribonucleotide degradation, AMP => Urate (module M00958, complete in this genome)]
Step 1: AMP => IMP. AMP + H2O <=> IMP + Ammonia (R00181, EC 3.5.4.6). Catalysed by AMP deaminase: 132557748.
Step 2: IMP => Inosine. IMP + H2O <=> Inosine + Orthophosphate (R01126, EC 3.1.3.5). Catalysed by 5'/3'-nucleotidase: 132563922.
Step 3: From the substrate of step 1: AMP => Adenosine. AMP + H2O <=> Adenosine + Orthophosphate (R00183, EC 3.1.3.5). Catalysed by 5'/3'-nucleotidase: 132563922.
Step 4: Adenosine => Inosine. Adenosine + H2O <=> Inosine + Ammonia (R01560, EC 3.5.4.4). Catalysed by adenosine deaminase: 132554611.
Step 5: Inosine <=> Hypoxanthine. Inosine + Orthophosphate <=> Hypoxanthine + alpha-D-Ribose 1-phosphate (R01863, EC 2.4.2.1). Catalysed by purine-nucleoside phosphorylase: 132561619.
Step 6: Hypoxanthine => Xanthine. Hypoxanthine + NAD+ + H2O <=> Xanthine + NADH + H+ (R01768, EC 1.17.1.4). Catalysed by xanthine dehydrogenase/oxidase: 132546252, 132555762, 132562186, 132564836. Alternatively: Hypoxanthine + Oxygen + H2O <=> Xanthine + Hydrogen peroxide (R01769, EC 1.17.3.2). Catalysed by xanthine dehydrogenase/oxidase: 132546252, 132555762, 132562186, 132564836.
Step 7: Xanthine => Urate. Xanthine + NAD+ + H2O <=> Urate + NADH + H+ (R02103, EC 1.17.1.4). Catalysed by xanthine dehydrogenase/oxidase: 132546252, 132555762, 132562186, 132564836. Alternatively: Xanthine + H2O + Oxygen <=> Urate + Hydrogen peroxide (R02107, EC 1.17.3.2). Catalysed by xanthine dehydrogenase/oxidase: 132546252, 132555762, 132562186, 132564836.

[Purine degradation, xanthine => urea (module M00546, complete in this genome)]
Step 1: Xanthine => Urate. Reaction R02103 (132546252, 132555762, 132562186, 132564836), as in step 7 of module M00958. Alternatively: Reaction R02107 (132546252, 132555762, 132562186, 132564836), as in step 7 of module M00958.
Step 2: Urate => 5-Hydroxyisourate. Urate + Oxygen + H2O <=> 5-Hydroxyisourate + Hydrogen peroxide (R02106, EC 1.7.3.3). Catalysed by urate oxidase: 132551080.
Step 3: 5-Hydroxyisourate => 5-Hydroxy-2-oxo-4-ureido-2,5-dihydro-1H-imidazole-5-carboxylate. 5-Hydroxyisourate + H2O <=> 5-Hydroxy-2-oxo-4-ureido-2,5-dihydro-1H-imidazole-5-carboxylate (R06601, EC 3.5.2.17). Catalysed by 5-hydroxyisourate hydrolase: 132544754.
Step 4: 5-Hydroxy-2-oxo-4-ureido-2,5-dihydro-1H-imidazole-5-carboxylate => (S)-Allantoin. 5-Hydroxy-2-oxo-4-ureido-2,5-dihydro-1H-imidazole-5-carboxylate <=> (S)-Allantoin + CO2 (R06604, EC 4.1.1.97). Catalysed by 2-oxo-4-hydroxy-4-carboxy-5-ureidoimidazoline decarboxylase: 132546196.
Step 5: (S)-Allantoin <=> Allantoate. (S)-Allantoin + H2O <=> Allantoate (R02425, EC 3.5.2.5). Catalysed by allantoinase: 132562409.
Step 6: Allantoate <=> Urea. Allantoate + H2O <=> (S)-Ureidoglycolate + Urea (R02422, EC 3.5.3.4). Catalysed by allantoicase: 132545908.

[Adenine ribonucleotide biosynthesis, IMP => ADP,ATP (module M00049, complete in this genome)]
Step 1: IMP => N6-(1,2-Dicarboxyethyl)-AMP. GTP + IMP + L-Aspartate <=> GDP + Orthophosphate + N6-(1,2-Dicarboxyethyl)-AMP (R01135, EC 6.3.4.4). Catalysed by adenylosuccinate synthase: 132564868.
Step 2: N6-(1,2-Dicarboxyethyl)-AMP => AMP. Reaction R01083.
Step 3: AMP <=> ADP. ATP + AMP <=> 2 ADP (R00127, EC 2.7.4.3). Catalysed by adenylate kinase: 132544483. Alternatively: Nucleoside triphosphate + AMP <=> NDP + ADP (R00333, EC 2.7.4.10). Catalysed by nucleoside-triphosphate--adenylate kinase: 132561784.
Step 4: ADP <=> ATP. Reaction R00331.

[Guanine ribonucleotide degradation, GMP => Urate (module M00959, partly present)]
Step 1: GMP => Guanosine. GMP + H2O <=> Guanosine + Orthophosphate (R01227, EC 3.1.3.5). Catalysed by 5'/3'-nucleotidase: 132563922.
Step 2: Guanosine <=> Guanine. Guanosine + Orthophosphate <=> Guanine + alpha-D-Ribose 1-phosphate (R02147, EC 2.4.2.1). Catalysed by purine-nucleoside phosphorylase: 132561619.
Step 3: Guanine => Xanthine. Reaction R01676.
Step 4: Xanthine => Urate. Reaction R02103 (132546252, 132555762, 132562186, 132564836), as in step 7 of module M00958. Alternatively: Reaction R02107 (132546252, 132555762, 132562186, 132564836), as in step 7 of module M00958.

[Further reactions]
GMP <=> GDP. ATP + GMP <=> ADP + GDP (R00332, EC 2.7.4.8). Catalysed by guanylate kinase: 132559441.
D-Ribose 5-phosphate => 5-Phospho-alpha-D-ribose 1-diphosphate. ATP + D-Ribose 5-phosphate <=> AMP + 5-Phospho-alpha-D-ribose 1-diphosphate (R01049, EC 2.7.6.1). Catalysed by ribose-phosphate pyrophosphokinase: 132545212.
1-(5'-Phosphoribosyl)-5-amino-4-imidazolecarboxamide <=> 5-Amino-4-imidazolecarboxyamide. 1-(5'-Phosphoribosyl)-5-amino-4-imidazolecarboxamide + Diphosphate <=> 5-Amino-4-imidazolecarboxyamide + 5-Phospho-alpha-D-ribose 1-diphosphate (R04378, EC 2.4.2.7). Catalysed by adenine phosphoribosyltransferase: 132563601.
Hypoxanthine => IMP. IMP + Diphosphate <=> Hypoxanthine + 5-Phospho-alpha-D-ribose 1-diphosphate (R01132, EC 2.4.2.8). Catalysed by hypoxanthine phosphoribosyltransferase: 132556393.
Adenine <=> Deoxyadenosine. Deoxyadenosine + Orthophosphate <=> Adenine + 2-Deoxy-D-ribose 1-phosphate (R02557, EC 2.4.2.1). Catalysed by purine-nucleoside phosphorylase: 132561619.
dAMP <=> dADP. ATP + dAMP <=> ADP + dADP (R01547, EC 2.7.4.3). Catalysed by adenylate kinase: 132544483.
dAMP <=> Deoxyadenosine. dAMP + H2O <=> Deoxyadenosine + Orthophosphate (R02088, EC 3.1.3.5, 3.1.3.89). Catalysed by 5'/3'-nucleotidase: 132563922; 5'-deoxynucleotidase: 132547637.
Deoxyadenosine => Deoxyinosine. Deoxyadenosine + H2O <=> Deoxyinosine + Ammonia (R02556, EC 3.5.4.4). Catalysed by adenosine deaminase: 132554611.
Deoxyinosine <=> Hypoxanthine. Deoxyinosine + Orthophosphate <=> Hypoxanthine + 2-Deoxy-D-ribose 1-phosphate (R02748, EC 2.4.2.1). Catalysed by purine-nucleoside phosphorylase: 132561619.
Adenine => 8-Hydroxyadenine. Adenine + NAD+ + H2O <=> 8-Hydroxyadenine + NADH + H+ (R12987, EC 1.17.1.4). Catalysed by xanthine dehydrogenase/oxidase: 132546252, 132555762, 132562186, 132564836.
8-Hydroxyadenine => 2,8-Dihydroxyadenine. 8-Hydroxyadenine + NAD+ + H2O <=> 2,8-Dihydroxyadenine + NADH + H+ (R12988, EC 1.17.1.4). Catalysed by xanthine dehydrogenase/oxidase: 132546252, 132555762, 132562186, 132564836.
8-Hydroxyadenine => 2,8-Dihydroxyadenine. 8-Hydroxyadenine + H2O + Oxygen <=> 2,8-Dihydroxyadenine + Hydrogen peroxide (R12990, EC 1.17.3.2). Catalysed by xanthine dehydrogenase/oxidase: 132546252, 132555762, 132562186, 132564836.
Adenine => 8-Hydroxyadenine. Adenine + H2O + Oxygen <=> 8-Hydroxyadenine + Hydrogen peroxide (R12989, EC 1.17.3.2). Catalysed by xanthine dehydrogenase/oxidase: 132546252, 132555762, 132562186, 132564836.
AMP <=> Adenine. AMP + Diphosphate <=> Adenine + 5-Phospho-alpha-D-ribose 1-diphosphate (R00190, EC 2.4.2.7). Catalysed by adenine phosphoribosyltransferase: 132563601.
Adenosine <=> AMP. ATP + Adenosine <=> ADP + AMP (R00185, EC 2.7.1.20). Catalysed by adenosine kinase: 132547489.
Adenosine <=> Adenine. Adenosine + Orthophosphate <=> Adenine + alpha-D-Ribose 1-phosphate (R01561, EC 2.4.2.1). Catalysed by purine-nucleoside phosphorylase: 132561619.
Xanthine => Xanthosine 5'-phosphate. Xanthosine 5'-phosphate + Diphosphate <=> Xanthine + 5-Phospho-alpha-D-ribose 1-diphosphate (R02142, EC 2.4.2.8). Catalysed by hypoxanthine phosphoribosyltransferase: 132556393.
Xanthosine 5'-phosphate => Xanthosine. Xanthosine 5'-phosphate + H2O <=> Xanthosine + Orthophosphate (R02719, EC 3.1.3.5). Catalysed by 5'/3'-nucleotidase: 132563922.
Xanthosine <=> Xanthine. Xanthosine + Orthophosphate <=> Xanthine + alpha-D-Ribose 1-phosphate (R02297, EC 2.4.2.1). Catalysed by purine-nucleoside phosphorylase: 132561619.
Urea => HCO3- + Ammonia. Urea + 2 H2O <=> HCO3- + 2 Ammonia (R13420, EC 3.5.1.5). Catalysed by urease: 132557691.
ADP => dADP. dADP + Thioredoxin disulfide + H2O <=> Thioredoxin + ADP (R02017, EC 1.17.4.1). Catalysed by ribonucleoside-diphosphate reductase subunit M1: 132563351; ribonucleoside-diphosphate reductase subunit M2: 132552195.
P1,P4-Bis(5'-adenosyl)tetraphosphate => ATP. P1,P4-Bis(5'-adenosyl)tetraphosphate + H2O <=> ATP + AMP (R00184, EC 3.6.1.17). Catalysed by bis(5'-nucleosidyl)-tetraphosphatase: 132552094.
ATP => ADP. ATP + H2O <=> ADP + Orthophosphate (R00086, EC 3.6.1.15, 3.6.1.-). Catalysed by adenosinetriphosphatase: 132552364; nucleoside-triphosphatase: 132551602.
ATP => 3',5'-Cyclic AMP. ATP <=> 3',5'-Cyclic AMP + Diphosphate (R00089, EC 4.6.1.1). Catalysed by adenylate cyclase 1: 132544906; adenylate cyclase 2: 132559691; adenylate cyclase 3: 132556038; adenylate cyclase 6: 132560857; adenylate cyclase 9: 132553151.
3',5'-Cyclic AMP => AMP. 3',5'-Cyclic AMP + H2O <=> AMP (R00191, EC 3.1.4.17, 3.1.4.53). Catalysed by cAMP-specific phosphodiesterase 4: 132557035; calcium/calmodulin-dependent 3',5'-cyclic nucleotide phosphodiesterase: 132553992; cGMP-dependent 3',5'-cyclic phosphodiesterase: 132559446; high affinity cAMP-specific 3',5'-cyclic phosphodiesterase 7: 132551752; cGMP-inhibited 3',5'-cyclic phosphodiesterase A: 132552874.
GMP => IMP. IMP + Ammonia + NADP+ <=> GMP + NADPH + H+ (R01134, EC 1.7.1.7). Catalysed by GMP reductase: 132556012.
Guanine => GMP. GMP + Diphosphate <=> Guanine + 5-Phospho-alpha-D-ribose 1-diphosphate (R01229, EC 2.4.2.8). Catalysed by hypoxanthine phosphoribosyltransferase: 132556393.
GDP => GMP. GDP + H2O <=> GMP + Orthophosphate (R00328, EC 3.6.1.6). Catalysed by soluble calcium-activated nucleotidase 1: 132546899.
GDP => dGDP. dGDP + Thioredoxin disulfide + H2O <=> GDP + Thioredoxin (R02019, EC 1.17.4.1). Catalysed by ribonucleoside-diphosphate reductase subunit M1: 132563351; ribonucleoside-diphosphate reductase subunit M2: 132552195.
dGTP => dGMP. dGTP + H2O <=> dGMP + Diphosphate (R01855, EC 3.6.1.-). Catalysed by XTP/dITP diphosphohydrolase: 132560486.
dGMP <=> Deoxyguanosine. dGMP + H2O <=> Deoxyguanosine + Orthophosphate (R01968, EC 3.1.3.5, 3.1.3.89). Catalysed by 5'/3'-nucleotidase: 132563922; 5'-deoxynucleotidase: 132547637.
dGMP <=> dGDP. ATP + dGMP <=> ADP + dGDP (R02090, EC 2.7.4.8). Catalysed by guanylate kinase: 132559441.
dZMP => dZDP. dZMP + ATP <=> dZDP + ADP (R12852, EC 2.7.4.8). Catalysed by guanylate kinase: 132559441.
Deoxyguanosine <=> Guanine. Deoxyguanosine + Orthophosphate <=> Guanine + 2-Deoxy-D-ribose 1-phosphate (R01969, EC 2.4.2.1). Catalysed by purine-nucleoside phosphorylase: 132561619.
GTP => 3',5'-Cyclic GMP. GTP <=> 3',5'-Cyclic GMP + Diphosphate (R00434, EC 4.6.1.1, 4.6.1.2). Catalysed by guanylate cyclase, other: 132554048, 132554542, 132554578; adenylate cyclase 1: 132544906; adenylate cyclase 2: 132559691; adenylate cyclase 3: 132556038; adenylate cyclase 6: 132560857; adenylate cyclase 9: 132553151; guanylate cyclase soluble subunit alpha: 132563409; guanylate cyclase 2F: 132563241; atrial natriuretic peptide receptor 1: 132543023, 132544681, 132548393, 132553699, 132554172, 132554393, 132557597, 132557893, 132559211, 132561148; atrial natriuretic peptide receptor 2: 132545066, 132545111.
3',5'-Cyclic GMP => GMP. 3',5'-Cyclic GMP + H2O <=> GMP (R01234, EC 3.1.4.17, 3.1.4.35). Catalysed by calcium/calmodulin-dependent 3',5'-cyclic nucleotide phosphodiesterase: 132553992; retinal rod rhodopsin-sensitive cGMP 3',5'-cyclic phosphodiesterase subunit delta: 132553205; cGMP-specific 3',5'-cyclic phosphodiesterase, invertebrate: 132558073; cGMP-dependent 3',5'-cyclic phosphodiesterase: 132559446; cGMP-inhibited 3',5'-cyclic phosphodiesterase A: 132552874.
GTP => P1,P4-Bis(5'-guanosyl) tetraphosphate. P1,P4-Bis(5'-guanosyl) tetraphosphate + H2O <=> GTP + GMP (R01232, EC 3.6.1.17). Catalysed by bis(5'-nucleosidyl)-tetraphosphatase: 132552094.
ITP => IMP. ITP + H2O <=> IMP + Diphosphate (R00720, EC 3.6.1.66). Catalysed by XTP/dITP diphosphohydrolase: 132560486.
IDP => IMP. IDP + H2O <=> IMP + Orthophosphate (R00961, EC 3.6.1.6, 3.6.1.64). Catalysed by soluble calcium-activated nucleotidase 1: 132546899; U8 snoRNA-decapping enzyme: 132562554.
ADP-ribose => D-Ribose 5-phosphate. ADP-ribose + H2O <=> AMP + D-Ribose 5-phosphate (R01054, EC 3.6.1.13, 3.6.1.53). Catalysed by manganese-dependent ADP-ribose/CDP-alcohol diphosphatase: 132551370; ADP-ribose diphosphatase / 8-oxo-dGDP phosphatase / ADP-D-ribose pyrophosphorylase: 132546552; ADP-ribose diphosphatase: 132549514.
alpha-D-Ribose 1-phosphate <=> D-Ribose 5-phosphate (R01057, EC 5.4.2.2, 5.4.2.7). Catalysed by phosphoglucomutase: 132552481; phosphoglucomutase / phosphopentomutase: 132558289.
P1,P4-Bis(5'-xanthosyl) tetraphosphate => XTP. P1,P4-Bis(5'-xanthosyl) tetraphosphate + H2O <=> XTP + Xanthosine 5'-phosphate (R02805, EC 3.6.1.17). Catalysed by bis(5'-nucleosidyl)-tetraphosphatase: 132552094.
XTP => Xanthosine 5'-phosphate. XTP + H2O <=> Xanthosine 5'-phosphate + Diphosphate (R02720, EC 3.6.1.66). Catalysed by XTP/dITP diphosphohydrolase: 132560486.
dITP => 2'-Deoxyinosine 5'-phosphate. dITP + H2O <=> 2'-Deoxyinosine 5'-phosphate + Diphosphate (R03531, EC 3.6.1.66). Catalysed by XTP/dITP diphosphohydrolase: 132560486.
3'-AMP => Adenosine. 3'-AMP + H2O <=> Adenosine + Orthophosphate (R01562, EC 3.1.3.6). Catalysed by 5'/3'-nucleotidase: 132563922.
Guanosine 3'-phosphate => Guanosine. Guanosine 3'-phosphate + H2O <=> Guanosine + Orthophosphate (R02148, EC 3.1.3.6). Catalysed by 5'/3'-nucleotidase: 132563922.
dIDP => 2'-Deoxyinosine 5'-phosphate. dIDP + H2O <=> 2'-Deoxyinosine 5'-phosphate + Orthophosphate (R10235, EC 3.6.1.64). Catalysed by U8 snoRNA-decapping enzyme: 132562554.
Sulfate => Adenylyl sulfate. ATP + Sulfate <=> Diphosphate + Adenylyl sulfate (R00529, EC 2.7.7.4). Catalysed by sulfate adenylyltransferase: 132564537.

[Modules complete in this genome]
De novo purine biosynthesis, PRPP + glutamine => IMP (M00048)
Adenine ribonucleotide biosynthesis, IMP => ADP,ATP (M00049)
PRPP biosynthesis, ribose-5P => PRPP (M00005)
Purine degradation, xanthine => urea (M00546)
Adenine ribonucleotide degradation, AMP => Urate (M00958)
